MapMan bin: Coenzyme metabolism > chlorophyll metabolism > chlorophyll biosynthesis > divinyl chlorophyllide-a 8-vinyl-reductase (DVR)
Species: Chenopodium quinoa
Database: MapMan bin assignment (PLAZA 5.0)
Identifier: 7.13.1.7
Parent bin: Coenzyme metabolism > chlorophyll metabolism > chlorophyll biosynthesis

Genes assigned to this bin (2):
- LOC110716408 (divinyl chlorophyllide a 8-vinyl-reductase, chloroplastic-like)
- LOC110735310 (divinyl chlorophyllide a 8-vinyl-reductase, chloroplastic-like)
